Organism: Cucumis melo
Source: MuskmelonCyc enzyme list, placed on PMN pathways by enzyme name (computationally predicted pathway/genome database)

Steps:
1. a phytochelatin + glutathione => a phytochelatin + glycine (EC 2.3.2.15)
   enzyme: phytochelatin synthase, encoded by MELO3C007789.2, MELO3C022380.2, MELO3C022381.2, MELO3C004235.2, MELO3C004494.2, MELO3C004495.2, MELO3C004606.2

Genes (7): MELO3C007789.2, MELO3C022380.2, MELO3C022381.2, MELO3C004235.2, MELO3C004494.2, MELO3C004495.2, MELO3C004606.2

This is the pathway phytochelatins biosynthesis

Identifier: PWY-6745
Synonyms: biosynthesis of heavy metal-binding ligands
Pathway class: Detoxification
Evidence in the reference record: computational

Summary (from the reference record of this pathway):
Phytochelatins are oligomers of glutathione that function as metal chelators and are vital for heavy metal detoxification by organisms [PMID 19224399]. They are widely distributed among living organisms including fungi, algae, nematodes and higher plants. Phytochelatins are formed by the action of the enzyme phytochelatin synthase [PMID 21369921]. The enzyme mechanism has been studied in detail and it appears that the substrate is glutathione molecules with blocked thiol groups. Increase in the amount of heavy metals leads to glutathione being blocked, which in turn results in increased phytochelatin synthase activity in the cells [PMID 19067014, 19017114]. In higher plants the phytochelatins are transported to the vacuoles for the sequestering of metal ions away from proteins in the cytosol.
